Organism: Pseudolactococcus plantarum. Proteins placed by automatic annotation (unreviewed entries).

Sub-pathway: FMN from riboflavin (ATP route)
Step 1 of 1: riboflavin kinase (EC 2.7.1.26); FAD synthase (EC 2.7.7.2). Genes: RU87_GL001831 (A0A2A5RYP9)
  riboflavin + ATP = FMN + ADP + H(+) [RHEA:14357]
  FMN + ATP + H(+) = FAD + diphosphate [RHEA:17237]

Pathway: FMN biosynthesis (cofactor biosynthesis) in Pseudolactococcus plantarum.
